glycerophosphodiester degradation

Organism: Zea mays CML322
Source: MaizeGDB_E2P2_CML322 E2P2 pathway table (computationally predicted pathway/genome database)

Reactions in order:
1. an sn-glycerol 3-phosphate + H2O => an alcohol + sn-glycerol 3-phosphate + H+ (EC 3.1.4.46; GLYCPDIESTER-RXN)
   enzyme: glycerophosphodiester phosphodiesterase, encoded by Zm00025ab036320, Zm00025ab038430, Zm00025ab052020, Zm00025ab087300, Zm00025ab162030, Zm00025ab174040, Zm00025ab190630, Zm00025ab207280, Zm00025ab214500, Zm00025ab243800, Zm00025ab251710, Zm00025ab259500, Zm00025ab339230, Zm00025ab339950, Zm00025ab347360, Zm00025ab348260, Zm00025ab384260, Zm00025ab441820
2. an electron-transfer quinone + sn-glycerol 3-phosphate [in] => an electron-transfer quinol + glycerone phosphate [in] (EC 1.1.5.3; RXN-15745; location: inner membrane (sensu Gram-negative Bacteria))
   enzyme: glycerol-3-phosphate dehydrogenase, encoded by Zm00025ab436170

Genes (19): Zm00025ab036320, Zm00025ab038430, Zm00025ab052020, Zm00025ab087300, Zm00025ab162030, Zm00025ab174040, Zm00025ab190630, Zm00025ab207280, Zm00025ab214500, Zm00025ab243800, Zm00025ab251710, Zm00025ab259500, Zm00025ab339230, Zm00025ab339950, Zm00025ab347360, Zm00025ab348260, Zm00025ab384260, Zm00025ab441820, Zm00025ab436170

Identifier: PWY-6952
Pathway class: Glycerol Degradation
Linked pathways: glycerone phosphate -> glycolysis I (from glucose 6-phosphate)
Evidence in the reference record: experimental

Summary (from the reference record of this pathway):
Escherichia coli K12 possesses two systems the salvage of glycerophosphoryl diesters, the Glp system and the Ugp system.

In the Glp system, the glpQ gene encodes a periplasmic glycerophosphoryl diester phosphodiesterase (periplasmic GDP) which hydrolyzes deacylated phospholipids to an alcohol and sn-glycerol 3-phosphate. The latter is then transported into the cell by the GlpT transporter. Periplasmic GDP is specific for the glycerophospho- moiety of the substrate, while the alcohol can be any one of several alcohols. This provides the cell with the capability of channeling a wide variety of glycerophosphodiesters into the glpQT-encoded dissimilatory system.

In the Ugp system the diesters are hydrolyzed during transport at the cytoplasmic side of the inner membrane to sn-glycerol 3-phosphate and an alcohol by a cytoplasmic GDP, an enzyme encoded by the ugpQ gene. The Ugp system is induced when the cells are starved for inorganic phospate, which is generates phosphate by the system [PMID 1851953].

In Escherichia coli sn-glycerol 3-phosphate can be further metabolized to glycerone phosphate by either of two membrane-bound enzymes, depending on the growth conditions. The presumed role of this process is the salvage of glycerol and glycerol phosphates generated by the breakdown of phospholipids and triacylglycerol. Under aerobic conditions, a homodimeric aerobic glycerol-3-P dehydrogenase (encoded by the glpD gene) is produced, which can accept either oxygen or nitrate as the electron acceptor [PMID 340460]. Under anaerobic conditions, a different glycerol-3-P dehydrogenase is preferentially expressed. This tri-heteromeric protein complex, which is encoded by the glpACB operon, channels the electrons from sn-glycerol 3-phosphate to either fumarate or nitrate [PMID 3286606].
